Organism: Pirellula staleyi DSM 6068, genome GCF_000025185.1 (Planctomycetota); 10 of 16 orthologous groups of one pathway present.

- GltA, Citrate synthase (COG0372; EC 2.3.3.16): PSTA_RS09455 (WP_012910868.1, 426 aa), PSTA_RS15555 (WP_012912084.1, 371 aa)
- AcnA, Aconitase A (COG1048; EC 4.2.1.3): PSTA_RS11075 (WP_012911191.1, 908 aa)
- LeuB, Isocitrate dehydrogenase (COG0473; EC 1.1.1.42): PSTA_RS04875 (WP_012909932.1, 366 aa), PSTA_RS11455 (WP_012911266.1, 356 aa), PSTA_RS18425 (WP_012912659.1, 354 aa)
- SucD, Succinyl-CoA synthetase, alpha subunit (COG0074; EC 6.2.1.5): PSTA_RS21300 (WP_012913231.1, 293 aa)
- SucC, Succinyl-CoA synthetase, beta subunit (COG0045; EC 6.2.1.5): PSTA_RS21305 (WP_012913232.1, 396 aa)
- SdhA, Succinate dehydrogenase, flavoprotein subunit (COG1053; EC 1.3.5.1): PSTA_RS04265 (WP_012909815.1, 671 aa), PSTA_RS25325 (WP_081441506.1, 267 aa)
- SdhB/FrdB, Succinate dehydrogenase, Fe-S protein subunit (COG0479; EC 1.3.5.1): PSTA_RS04270 (WP_012909816.1, 299 aa)
- FumC, Fumarase hydratase, class II (COG0114; EC 4.2.1.2): PSTA_RS03885 (WP_012909738.1, 474 aa)
- Mdh, Malate dehydrogenase (COG0039; EC 1.1.1.37): PSTA_RS16195 (WP_012912215.1, 314 aa), PSTA_RS21325 (WP_012913236.1, 315 aa)
- AllD, Malate dehydrogenase (COG2055; EC 1.1.1.37): PSTA_RS14560 (WP_012911884.1, 351 aa)
Not found in this genome: AcnB (COG1049), Icd (COG0538), IcdM (COG2838), SucA (COG0567), TtdA (COG1951), FumA (COG1838)

Pathway or system: TCA cycle.
